gluconeogenesis I

Organism: Oryza barthii
Source: ObarthiiCyc enzyme list, placed on PMN pathways by enzyme name (computationally predicted pathway/genome database)

Reactions in order:
1. (S)-malate + NAD+ <=> oxaloacetate + NADH + H+ (EC 1.1.1.37; MALATE-DEH-RXN)
   enzyme: malate dehydrogenase, encoded by OBART11G16060, OBART08G15750, OBART03G35830, OBART08G23750, OBART05G05690, OBART12G19710, OBART01G05740, OBART07G15080, OBART01G24680, OBART01G29340, OBART01G30480, OBART01G35960, OBART10G13270, OBART07G23110, OBART05G26630, OBART04G20920, OBART02G27020
2. oxaloacetate + ATP <=> CO2 + phosphoenolpyruvate + ADP (EC 4.1.1.49; PEPCARBOXYKIN-RXN)
   enzyme: phosphoenolpyruvate carboxykinase (ATP), encoded by OBART02G36600, OBART04G23570, OBART03G11030, OBART10G05150
3. (S)-malate + NAD+ => pyruvate + CO2 + NADH (EC 1.1.1.38; 1.1.1.39-RXN)
   enzyme: malate dehydrogenase, NAD-requiring, encoded by OBART07G15080
4. (S)-malate + NADP+ => pyruvate + CO2 + NADPH (EC 1.1.1.40; MALIC-NADP-RXN)
   enzyme: malate dehydrogenase, encoded by OBART11G16060, OBART08G15750, OBART03G35830, OBART08G23750, OBART05G05690, OBART12G19710, OBART01G05740, OBART07G15080, OBART01G24680, OBART01G29340, OBART01G30480, OBART01G35960, OBART10G13270, OBART07G23110, OBART05G26630, OBART04G20920, OBART02G27020
5. H2O + pyruvate + ATP <=> 2 H+ + phosphate + phosphoenolpyruvate + AMP (EC 2.7.9.2; PEPSYNTH-RXN)
   no enzyme is linked to this step in the database
   follows step 3
6. phosphoenolpyruvate + H2O <=> 2-phospho-D-glycerate (EC 4.2.1.11; 2PGADEHYDRAT-RXN)
   enzyme: enolase, encoded by OBART06G02280, OBART03G10620, OBART03G11740, OBART08G16810, OBART09G08120, OBART10G03570
   follows step 2
7. 2-phospho-D-glycerate <=> 3-phospho-D-glycerate (EC 5.4.2.12; 3PGAREARR-RXN)
   enzyme: 2,3-bisphosphoglycerate-independent phosphoglycerate mutase, encoded by OBART02G34890, OBART03G16110, OBART12G14620, OBART01G35110, OBART01G35120, OBART05G20580
8. 3-phospho-D-glycerate + ATP <=> 3-phospho-D-glyceroyl phosphate + ADP (EC 2.7.2.3; PHOSGLYPHOS-RXN)
   enzyme: phosphoglycerate kinase, encoded by OBART06G24150, OBART06G24180, OBART01G34030, OBART10G11460, OBART05G21520, OBART02G05280
9. H+ + 3-phospho-D-glyceroyl phosphate + NADH <=> D-glyceraldehyde 3-phosphate + phosphate + NAD+ (EC 1.2.1.12; GAPOXNPHOSPHN-RXN)
   enzyme: glyceraldehyde-3-phosphate dehydrogenase, encoded by OBART08G01630, OBART03G02340, OBART06G24030, OBART04G14870, OBART04G16690, OBART02G05420, OBART02G23040
10. glycerone phosphate <=> D-glyceraldehyde 3-phosphate (EC 5.3.1.1; TRIOSEPISOMERIZATION-RXN)
   enzyme: triose-phosphate isomerase, encoded by OBART01G03110, OBART09G17680, OBART01G36780
   follows step 11
11. glycerone phosphate + D-glyceraldehyde 3-phosphate <=> β-D-fructofuranose 1,6-bisphosphate (EC 4.1.2.13; F16ALDOLASE-RXN)
   enzyme: fructose-bisphosphate aldolase, encoded by OBART08G01390, OBART06G20650, OBART12G04240, OBART09G00650, OBART01G01180, OBART10G03380, OBART05G15800, OBART01G41010, OBART11G04480
   follows step 9
12. β-D-fructofuranose 1,6-bisphosphate + H2O => β-D-fructofuranose 6-phosphate + phosphate (EC 3.1.3.11; F16BDEPHOS-RXN; location: periplasm (sensu Gram-negative Bacteria), cytosol)
   enzyme: fructose-1,6-bisphosphatase, encoded by OBART03G11840, OBART06G23880, OBART05G17990, OBART01G38440
13. β-D-fructofuranose 6-phosphate <=> α-D-glucose 6-phosphate (EC 5.3.1.9; PGLUCISOM-RXN)
   enzyme: glucose-6-phosphate isomerase, encoded by OBART08G18170, OBART03G35980, OBART06G09780, OBART09G13270

Genes (66): OBART11G16060, OBART08G15750, OBART03G35830, OBART08G23750, OBART05G05690, OBART12G19710, OBART01G05740, OBART07G15080, OBART01G24680, OBART01G29340, OBART01G30480, OBART01G35960, OBART10G13270, OBART07G23110, OBART05G26630, OBART04G20920, OBART02G27020, OBART02G36600, OBART04G23570, OBART03G11030, OBART10G05150, OBART06G02280, OBART03G10620, OBART03G11740, OBART08G16810, OBART09G08120, OBART10G03570, OBART02G34890, OBART03G16110, OBART12G14620, OBART01G35110, OBART01G35120, OBART05G20580, OBART06G24150, OBART06G24180, OBART01G34030, OBART10G11460, OBART05G21520, OBART02G05280, OBART08G01630, OBART03G02340, OBART06G24030, OBART04G14870, OBART04G16690, OBART02G05420, OBART02G23040, OBART01G03110, OBART09G17680, OBART01G36780, OBART08G01390, OBART06G20650, OBART12G04240, OBART09G00650, OBART01G01180, OBART10G03380, OBART05G15800, OBART01G41010, OBART11G04480, OBART03G11840, OBART06G23880, OBART05G17990, OBART01G38440, OBART08G18170, OBART03G35980, OBART06G09780, OBART09G13270

Identifier: GLUCONEO-PWY
Pathway class: Gluconeogenesis
Linked pathways: (S)-malate -> acetyl-CoA + H2O + glyoxylate => H+ + (S)-malate + coenzyme A
Evidence in the reference record: experimental

Summary (from the reference record of this pathway):
Gluconeogenesis is the generation of glucose from non-sugar carbon substrates like pyruvate, lactate, glycerol and a variety of amino acids. The conversion of amino acids into sugars occurs through the release of acetyl-CoA during their oxidation (e.g. fatty acid β-oxidation II (peroxisome)), which is then converted into oxaloacetate via the glyoxylate cycle. Pyruvate orthophosphate dikinase (PPDK), which catalyzes the conversion of pyruvate into phosphoenolpyruvate (PEP), is known for its role in C4 photosynthesis but has no established function in C3 plants. In Arabidopsis thaliana, one gene is thought to encode this enzyme. It has been proposed that it might provide a source of PEP to gluconeogenesis although this remains to be ascertained [PMID 16915520]. Although many of the steps in the gluconeogenesis pathways are shared with those of the glycolysis IV (plant cytosol), gluconeogenesis cannot be considered as a reversible occurrence of glycolysis because the three irreversible steps in glycolysis are bypassed in gluconeogenesis. Indeed, this mechanism ensures that both pathways do not function at the same time. One of these bypasses is the conversion step from fructose 1,6-bisphosphate to β-D-fructofuranose 6-phosphate: the glycolytic reaction is irreversibly catalyzed by phosphofructokinase, whereas, in gluconeogenesis, this is performed by a fructose-1.6-bisphosphatase. Further details concerning the regulation of gluconeogenesis/glycolysis can be found in. Note: The existence of this pathway in poplar has been computationally predicted. A preliminary review by a curator, based on various criteria, indicates that the pathway might be relevant in poplar. Nevertheless, the existence of this pathway in poplar has not been experimentally verified. For more information on the pathway please refer to the corresponding PlantCyc pathway linked to this page.
